Receptor: A0A1D6NRU5
Organism: Zea mays

Ligands in cell-cell communication lists:
1. A0A3L6E1W8: listed by PlantPhoneDB; from orthologs
2. B4G1H3: listed by PlantPhoneDB; from orthologs